# Biotin metabolism - Haloarcula sp. JP-L23
KEGG pathway halj00780
Organism: Haloarcula sp. JP-L23 (Prokaryotes > Archaea > Methanobacteriota > Haloarcula)
The steps and any description are KEGG's general ones. This genome's genes are matched to them by orthology.
Class: Metabolism > Metabolism of cofactors and vitamins

Biotin (vitamin H or vitamin B7) is the essential cofactor of biotin-dependent carboxylases, such as pyruvate carboxylase and acetyl-CoA carboxylase. Mammals cannot synthesize biotin, while in bacteria, fungi, and plants it is synthesized from pimelate thioester through different pathways. In E. coli and many organisms, pimelate thioester is derived from malonyl-ACP. The pathway starts with the methylation to malonyl-ACP methyl ester, followed by the fatty acid chain elongation cycle to form pimeloyl-ACP methyl ester, which is then demethylated to form pimeloyl-ACP. Pimeloyl-ACP is converted to biotin through the final four steps in the biotin bicyclic ring assembly, which are conserved among biotin-producing organisms. In B. subtilis, biotin is derived from pimeloyl-ACP formed by oxidative cleavage of long-chain acyl-ACPs. Some bacteria synthesize biotin from pimeloyl-CoA derived from pimelate. Biotin is covalently attached to biotin-dependent carboxylase by biotin protein ligase, also known as holocarboxylase synthase in mammals, to form an active holocarboxylase. After degradation of the biotinylated carboxylase into biocytin, it is further degraded by biotinidase to release free biotin, which is recycled in holocarboxylase synthesis. Biotin is catabolized by beta-oxidation of the valeric acid side chain or oxidation of sulfur in the heterocyclic ring.

Biotin biosynthesis, BioU pathway, pimeloyl-ACP/CoA => biotin (module M00950, complete in this genome):
(1) Pimeloyl-[acyl-carrier protein] => 8-Amino-7-oxononanoate. Pimeloyl-[acyl-carrier protein] + L-Alanine <=> 8-Amino-7-oxononanoate + Acyl-carrier protein + CO2 (R10124, EC 2.3.1.47). Catalysed by 8-amino-7-oxononanoate synthase: G9465_11550.
(2) New starting compound: Pimeloyl-CoA => 8-Amino-7-oxononanoate. Pimeloyl-CoA + L-Alanine <=> 8-Amino-7-oxononanoate + CoA + CO2 (R03210, EC 2.3.1.47). Catalysed by 8-amino-7-oxononanoate synthase: G9465_11550.
(3) 8-Amino-7-oxononanoate => 8-Amino-7-(carboxyamino)nonanoate. 8-Amino-7-oxononanoate + Protein lysine + CO2 <=> 8-Amino-7-(carboxyamino)nonanoate + [Protein]-(S)-2-amino-6-oxohexanoate (R12935, EC 2.6.1.121). Catalysed by 8-amino-7-oxononanoate carboxylating dehydrogenase: G9465_11560.
(4) 8-Amino-7-(carboxyamino)nonanoate => Dethiobiotin. 8-Amino-7-(carboxyamino)nonanoate + ATP <=> Dethiobiotin + ADP + Orthophosphate (R12934, EC 6.3.3.3). Catalysed by dethiobiotin synthetase: bioD (G9465_11545).
(5) Dethiobiotin => Biotin. Dethiobiotin + Sulfur donor + 2 S-Adenosyl-L-methionine + 2 e- + 2 H+ <=> Biotin + 2 L-Methionine + 2 5'-Deoxyadenosine (R01078, EC 2.8.1.6). Catalysed by biotin synthase: bioB (G9465_11565).

Further reactions:
* Malonyl-[acp] methyl ester => 3-Ketoglutaryl-[acp] methyl ester. Malonyl-[acp] methyl ester + Malonyl-[acyl-carrier protein] <=> 3-Ketoglutaryl-[acp] methyl ester + CO2 + Acyl-carrier protein (R10115, EC 2.3.1.179). Catalysed by 3-oxoacyl-[acyl-carrier-protein] synthase II: G9465_05585, G9465_20600.
* 3-Ketoglutaryl-[acp] methyl ester => 3-Hydroxyglutaryl-[acp] methyl ester. 3-Ketoglutaryl-[acp] methyl ester + NADPH + H+ <=> 3-Hydroxyglutaryl-[acp] methyl ester + NADP+ (R10116, EC 1.1.1.100). Catalysed by 3-oxoacyl-[acyl-carrier protein] reductase: G9465_00325, G9465_02890, G9465_05570, G9465_05735, G9465_06250, G9465_11450, G9465_20585, G9465_21225.
* Glutaryl-[acp] methyl ester => 3-Ketopimeloyl-[acp] methyl ester. Glutaryl-[acp] methyl ester + Malonyl-[acyl-carrier protein] <=> 3-Ketopimeloyl-[acp] methyl ester + CO2 + Acyl-carrier protein (R10119, EC 2.3.1.179). Catalysed by 3-oxoacyl-[acyl-carrier-protein] synthase II: G9465_05585, G9465_20600.
* 3-Ketopimeloyl-[acp] methyl ester => 3-Hydroxypimeloyl-[acp] methyl ester. 3-Ketopimeloyl-[acp] methyl ester + NADPH + H+ <=> 3-Hydroxypimeloyl-[acp] methyl ester + NADP+ (R10120, EC 1.1.1.100). Catalysed by 3-oxoacyl-[acyl-carrier protein] reductase: G9465_00325, G9465_02890, G9465_05570, G9465_05735, G9465_06250, G9465_11450, G9465_20585, G9465_21225.
* 7,8-Diaminononanoate => Dethiobiotin. ATP + 7,8-Diaminononanoate + CO2 <=> ADP + Orthophosphate + Dethiobiotin (R03182, EC 6.3.3.3). Catalysed by dethiobiotin synthetase: bioD.
* Biotin => Biotinyl-5'-AMP. ATP + Biotin <=> Diphosphate + Biotinyl-5'-AMP (R01074, EC 6.3.4.15). Catalysed by BirA family transcriptional regulator, biotin operon repressor / biotin---[acetyl-CoA-carboxylase] ligase: G9465_13615.
* Biotinyl-5'-AMP => Holo-[carboxylase]. Biotinyl-5'-AMP + Apo-[carboxylase] <=> AMP + Holo-[carboxylase] (R05145, EC 6.3.4.15). Catalysed by BirA family transcriptional regulator, biotin operon repressor / biotin---[acetyl-CoA-carboxylase] ligase: G9465_13615.

Compounds on the reference map, across all species:
L-Lysine; Urea; Biotin; 7,8-Diaminononanoate; Pimeloyl-CoA; 8-Amino-7-oxononanoate; Malonyl-[acyl-carrier protein]; Biotinyl-CoA; Dethiobiotin; Pimelate; Biocytin; Biotinyl-5'-AMP; Holo-[carboxylase]; Malonyl-[acp] methyl ester; Pimeloyl-[acyl-carrier protein]; Pimeloyl-[acyl-carrier protein] methyl ester; 3-Ketoglutaryl-[acp] methyl ester; 3-Hydroxyglutaryl-[acp] methyl ester; Enoylglutaryl-[acp] methyl ester; Glutaryl-[acp] methyl ester; 3-Ketopimeloyl-[acp] methyl ester; 3-Hydroxypimeloyl-[acp] methyl ester; Enoylpimeloyl-[acp] methyl ester; Bisnorbiotin; Tetranorbiotin; Biotin sulfoxide; Biotin sulfone; Long-chain acyl-[acyl-carrier protein]; 8-Amino-7-(carboxyamino)nonanoate

Modules complete in this genome:
* Biotin biosynthesis, BioU pathway, pimeloyl-ACP/CoA => biotin (M00950)

Related pathways:
* Fatty acid biosynthesis; Lysine degradation
